Receptor: Q10NY5
Organism: Oryza sativa Japonica Group

Ligands in cell-cell communication lists:
- PLA2-I (Probable phospholipase A2 homolog 1): listed by PlantPhoneDB; from orthologs